# Propanoate metabolism - Macrococcus animalis
KEGG pathway manm00640
Organism: Macrococcus animalis (Prokaryotes > Bacteria > Bacilli > Macrococcus)
Derived from the reference map by orthology, which does not show that the pathway is active here.
Only part of this genome's gene assignments is listed here.
Class: Metabolism > Carbohydrate metabolism

Reactions
  Oxaloacetate + Propanoyl-CoA <=> 2-Methylcitrate. 2-Methylcitrate + CoA <=> Propanoyl-CoA + Oxaloacetate + H2O (R00931, EC 2.3.3.5). Catalysed by 2-methylcitrate synthase: ACMGE9_10580.
  (Z)-But-2-ene-1,2,3-tricarboxylate <=> (2S,3R)-3-Hydroxybutane-1,2,3-tricarboxylate. (2S,3R)-3-Hydroxybutane-1,2,3-tricarboxylate <=> (Z)-But-2-ene-1,2,3-tricarboxylate + H2O (R04425, EC 4.2.1.99). Catalysed by aconitate hydratase A / 2-methylisocitrate dehydratase: acnA (ACMGE9_00050).
  Propanoyl-CoA <=> Propionyladenylate. Propionyladenylate + CoA <=> AMP + Propanoyl-CoA (R00926, EC 6.2.1.1). Catalysed by acetyl-CoA synthetase: acsA (ACMGE9_10350).
  Propionyladenylate <=> Propanoate. ATP + Propanoate <=> Diphosphate + Propionyladenylate (R01354, EC 6.2.1.1). Catalysed by acetyl-CoA synthetase: acsA.
  Propanoyl phosphate <=> Propanoyl-CoA. Propanoyl-CoA + Orthophosphate <=> Propanoyl phosphate + CoA (R00921, EC 2.3.1.8). Catalysed by phosphate acetyltransferase: pta (ACMGE9_07440).
  2-Oxobutanoate <=> Propanoyl-CoA. 2-Oxobutanoate + CoA <=> Propanoyl-CoA + Formate (R06987, EC 2.3.1.54). Catalysed by formate C-acetyltransferase: pflB (ACMGE9_03190).
  Enzyme N6-(dihydrolipoyl)lysine => Enzyme N6-(lipoyl)lysine. Enzyme N6-(dihydrolipoyl)lysine + NAD+ <=> Enzyme N6-(lipoyl)lysine + NADH + H+ (R07618, EC 1.8.1.4). Catalysed by dihydrolipoyl dehydrogenase: lpdA (ACMGE9_01575), lpdA (ACMGE9_04450).
  Acetyl-CoA => Malonyl-CoA. ATP + Acetyl-CoA + HCO3- <=> ADP + Orthophosphate + Malonyl-CoA (R00742, EC 6.4.1.2). Catalysed by acetyl-CoA carboxylase, biotin carboxylase subunit: accC (ACMGE9_09770), accC (ACMGE9_11760); acetyl-CoA carboxylase carboxyl transferase subunit beta: accD (ACMGE9_10555); acetyl-CoA carboxylase biotin carboxyl carrier protein: accB (ACMGE9_11755).
  Succinate <=> Succinyl-CoA. ATP + Succinate + CoA <=> ADP + Orthophosphate + Succinyl-CoA (R00405, EC 6.2.1.5). Catalysed by succinyl-CoA synthetase alpha subunit: sucD (ACMGE9_00660); succinyl-CoA synthetase beta subunit: sucC (ACMGE9_00665).
  Glycerone phosphate => Methylglyoxal. Glycerone phosphate <=> Methylglyoxal + Orthophosphate (R01016, EC 4.2.3.3). Catalysed by methylglyoxal synthase: mgsA (ACMGE9_12240).
